Polypeptide chain elongation in Amphibalanus amphitrite

Class: Protein biosynthesis. Proteins placed by automatic annotation (unreviewed entries).

Other members. Genes: FJT64_025061 (A0A6A4WCJ1)
